Organism: Herpetotheres cachinnans. Proteins placed by automatic annotation (unreviewed entries).

Sub-pathway: 7,8-dihydroneopterin triphosphate from GTP
Step 1 of 1: GTP cyclohydrolase I (EC 3.5.4.16). Genes: Gch1 (HERCAC_R09264, A0A7L0G3I3)
  GTP + H2O = 7,8-dihydroneopterin 3'-triphosphate + formate + H(+) [RHEA:17473]

Pathway: 7,8-dihydroneopterin triphosphate biosynthesis (cofactor biosynthesis) in Herpetotheres cachinnans.
